Gluconeogenesis in Rahnella contaminans

Class: Carbohydrate biosynthesis. Proteins placed by automatic annotation (unreviewed entries).

Member: pyruvate, water dikinase (EC 2.7.9.2). Genes: ppsA (GW579_00295, A0A6M2AX65)
  pyruvate + ATP + H2O = phosphoenolpyruvate + AMP + phosphate + 2 H(+) [RHEA:11364]
Member: glucose-6-phosphate isomerase (EC 5.3.1.9). Genes: pgi (GW579_19300, A0A6M2B972)
  alpha-D-glucose 6-phosphate = beta-D-fructose 6-phosphate [RHEA:11816]
Member: triose-phosphate isomerase (EC 5.3.1.1). Genes: tpiA (GW579_22695, A0A6M2BBG6)
  D-glyceraldehyde 3-phosphate = dihydroxyacetone phosphate [RHEA:18585]
Member: phosphoenolpyruvate carboxykinase (ATP) (EC 4.1.1.49). Genes: pckA (GW579_18655, A0A6M2B843)
  oxaloacetate + ATP = phosphoenolpyruvate + ADP + CO2 [RHEA:18617]
